Mycolic acid biosynthesis in Mycobacterium kyorinense

Class: Lipid metabolism. Proteins placed by automatic annotation (unreviewed entries).

Member: enoyl-[acyl-carrier-protein] reductase (NADH) (EC 1.3.1.9). Genes: AWC14_16500 (A0A1X1XD28)
  a 2,3-saturated acyl-CoA + NAD(+) = a (2E)-enoyl-CoA + NADH + H(+) [RHEA:18177]
  a 2,3-saturated acyl-[ACP] + NAD(+) = a (2E)-enoyl-[ACP] + NADH + H(+) [RHEA:10240]
Other members. Genes: AWC14_11670 (A0A1X1XLK0), AWC14_11675 (A0A1X1XLY4), AWC14_09820 (A0A1X1XQ94)
